L-lysine biosynthesis via DAP pathway in Cellulomonas humilata

Class: Amino-acid biosynthesis. Proteins placed by automatic annotation (unreviewed entries).

Sub-pathway: (S)-tetrahydrodipicolinate from L-aspartate
Step 1 of 4: aspartate kinase (EC 2.7.2.4). Genes: HP550_05335 (A0A7Y5ZZ46)
  L-aspartate + ATP = 4-phospho-L-aspartate + ADP [RHEA:23776]
Step 2 of 4: aspartate-semialdehyde dehydrogenase (EC 1.2.1.11). Genes: asd (HP550_05330, A0A7Y6A1C3)
  L-aspartate 4-semialdehyde + phosphate + NADP(+) = 4-phospho-L-aspartate + NADPH + H(+) [RHEA:24284]
Step 3 of 4: 4-hydroxy-tetrahydrodipicolinate synthase (EC 4.3.3.7). Genes: dapA (HP550_09495, A0A7Y6DY00)
  L-aspartate 4-semialdehyde + pyruvate = (2S,4S)-4-hydroxy-2,3,4,5-tetrahydrodipicolinate + H2O + H(+) [RHEA:34171]
Step 4 of 4: 4-hydroxy-tetrahydrodipicolinate reductase (EC 1.17.1.8). Genes: dapB (HP550_09540, A0A7Y6A1Q8)
  (S)-2,3,4,5-tetrahydrodipicolinate + NADP(+) + H2O = (2S,4S)-4-hydroxy-2,3,4,5-tetrahydrodipicolinate + NADPH + H(+) [RHEA:35331]
  (S)-2,3,4,5-tetrahydrodipicolinate + NAD(+) + H2O = (2S,4S)-4-hydroxy-2,3,4,5-tetrahydrodipicolinate + NADH + H(+) [RHEA:35323]

Sub-pathway: LL-2,6-diaminopimelate from (S)-tetrahydrodipicolinate (succinylase route)
Step 1 of 3: 2,3,4,5-tetrahydropyridine-2,6-dicarboxylate N-succinyltransferase (EC 2.3.1.117). Genes: dapD (HP550_01595, A0A7Y5ZZ67)
  (S)-2,3,4,5-tetrahydrodipicolinate + succinyl-CoA + H2O = (S)-2-succinylamino-6-oxoheptanedioate + CoA [RHEA:17325]

Sub-pathway: DL-2,6-diaminopimelate from LL-2,6-diaminopimelate
Step 1 of 1: diaminopimelate epimerase (EC 5.1.1.7). Genes: dapF (HP550_09345, A0A7Y6DXZ0)
  (2S,6S)-2,6-diaminopimelate = meso-2,6-diaminopimelate [RHEA:15393]

Sub-pathway: L-lysine from DL-2,6-diaminopimelate
Step 1 of 1: diaminopimelate decarboxylase (EC 4.1.1.20). Genes: lysA (HP550_04585, A0A7Y6DX02)
  meso-2,6-diaminopimelate + H(+) = L-lysine + CO2 [RHEA:15101]
